Phytoene biosynthesis in Hoyosella altamirensis

Class: Carotenoid biosynthesis. Proteins placed by automatic annotation (unreviewed entries).

Other members. Genes: FHU29_003361 (A0A839RPG4)
